Vitamin E biosynthesis

Organism: Cucumis melo
Source: Plant Reactome R-CML-1119287; GO: vitamin E biosynthetic process (GO:0010189)

Inferred computationally, by protein orthology, from the curated rice pathway; names of forms and residue numbers follow that pathway's proteins.

Parent pathway: Cofactor biosyntheses

Steps, following the curated links (steps without a link are placed after those that make their inputs):

Step 1. Conversion of HPP to HGTA
Equation: HPP + O2 -> CO2 + HGTA
Compartment: cytosol
Catalysed by: LOC103504117, 4-hydroxyphenylpyruvate dioxygenase activity (EC 1.13.11.27)
Where:
  HPP = 3-(4-hydroxyphenyl)pyruvate
  HGTA = homogentisate
Follows, from another pathway: Tyrosine aminotransferase (in tyrosine degradation I)
Next: step 2
Leads on, in another pathway, to: Homogentisate 1,2-dioxygenase (in tyrosine degradation I)

Step 2. Conversion of HGTA to MPBQ
Equation: HGTA [chloroplast stroma] + phytyl-PP [chloroplast stroma] -> 2-methyl-6-phytyl-1,4-benzoquinone [chloroplast stroma] + CO2 [chloroplast] + PPi [chloroplast]
Catalysed by: LOC103486727 [chloroplast inner membrane], homogentisate phytyltransferase activity (EC 2.5.1.115)
Where:
  phytyl-PP = (E)-3,7,11,15-tetramethylhexadec-2-en-1-yl diphosphate
  2-methyl-6-phytyl-1,4-benzoquinone = (R,R)-2-methyl-6-phytylhydroquinone
Next: step 3

Step 3. Conversion of MPBQ to DMPBQ
Equation: 2-methyl-6-phytyl-1,4-benzoquinone + AdoMet -> 2,3-dimethyl-6-phytyl-1,4-benzoquinone + AdoHcy
Compartment: chloroplast stroma
Catalysed by: LOC103491265 [chloroplast inner membrane], methyltransferase activity (EC 2.1.1)
Where:
  AdoMet = S-adenosyl-L-methionine zwitterion
  2,3-dimethyl-6-phytyl-1,4-benzoquinone = (R,R)-2,3-dimethyl-6-phytylhydroquinone
  AdoHcy = S-adenosyl-L-homocysteine zwitterion

Step 4. Conversion of gamma-tocopherol to alpha-tocopherol
Equation: AdoMet + gamma-tocopherol -> AdoHcy + alpha-tocopherol
Compartment: chloroplast stroma
Where:
  alpha-tocopherol = (R,R,R)-alpha-tocopherol

Step 5. Conversion of delta-tocopherol to beta-tocopherol
Equation: delta-tocopherol + AdoMet -> beta-tocopherol + AdoHcy
Compartment: chloroplast stroma
Catalysed by: LOC103501078, tocopherol C-methyltransferase activity (EC 2.1.1.95)

Members (4): LOC103486727, LOC103491265, LOC103501078, LOC103504117